FAD biosynthesis in Jannaschia aquimarina

Class: Cofactor biosynthesis. Proteins placed by automatic annotation (unreviewed entries).

Sub-pathway: FAD from FMN
Step 1 of 1: FAD synthase (EC 2.7.7.2); riboflavin kinase (EC 2.7.1.26). Genes: ribF (jaqu_04040, A0A0D1EQF1)
  FMN + ATP + H(+) = FAD + diphosphate [RHEA:17237]
  riboflavin + ATP = FMN + ADP + H(+) [RHEA:14357]
